MapMan bin: RNA processing > pre-mRNA splicing > U6-associated LSm accessory ribonucleoprotein complex > component LSm1
Species: Setaria italica
Database: MapMan bin assignment (PLAZA 5.0)
Identifier: 16.2.3.1
Parent bin: RNA processing > pre-mRNA splicing > U6-associated LSm accessory ribonucleoprotein complex

Genes assigned to this bin (1):
- Seita.7G112700
